EMBL GEMs Polycyclovorans algicola TG408: Vitamins and Cofactor Biosynthesis
Organism: Polycyclovorans algicola TG408
5 reactions and 3 genes.
The model file names no subsystems; reactions are grouped by the subsystem or pathway that their identifiers have in BiGG, VMH, KEGG or MetaCyc, so a group may be only a fragment of its pathway.

- Coenzyme A + H2O -> 2 H+ + Pantetheine 4'-phosphate + Adenosine 3',5'-bisphosphate in the cytosol. Acyl Carrier Protein Synthase (EC 3.6.1.-), encoded by WP_084154730.1.
- 4-Amino-5-hydroxymethyl-2-methylpyrimidine + CTP -> 4-Amino-2-methyl-5-phosphomethylpyrimidine + CDP + H+ in the cytosol. Hydroxymethylpyrimidine kinase (CTP), encoded by WP_029891704.1.
- 4-Amino-5-hydroxymethyl-2-methylpyrimidine + UTP -> 4-Amino-2-methyl-5-phosphomethylpyrimidine + H+ + UDP in the cytosol. Hydroxymethylpyrimidine kinase (UTP), encoded by WP_029891704.1.
- 4-Amino-5-hydroxymethyl-2-methylpyrimidine + GTP -> 4-Amino-2-methyl-5-phosphomethylpyrimidine + GDP + H+ in the cytosol. Hydroxymethylpyrimidine kinase (GTP), encoded by WP_029891704.1.
- D-4'-Phosphopantothenate + CTP + L-Cysteine -> N-((R)-4-Phosphopantothenoyl)-L-cysteine + CDP + H+ + Phosphate in the cytosol. Phosphopantothenate-cysteine ligase (EC 6.3.2.5), encoded by WP_043110178.1.